MapMan bin: Chromatin organisation > post-translational histone modification > histone arginine methylation > TDRD3-TOP3B methyl-arginine reader complex
Species: Physcomitrium patens
Database: MapMan bin assignment (PLAZA 5.0)
Identifier: 12.3.4.3
Parent bin: Chromatin organisation > post-translational histone modification > histone arginine methylation
Child terms with annotated genes: Chromatin organisation > post-translational histone modification > histone arginine methylation > TDRD3-TOP3B methyl-arginine reader complex > reader component TDRD3 (2); Chromatin organisation > post-translational histone modification > histone arginine methylation > TDRD3-TOP3B methyl-arginine reader complex > topoisomerase component TOP3b (1)

Chromatin organisation > post-translational histone modification > histone arginine methylation > TDRD3-TOP3B methyl-arginine reader complex > reader component TDRD3 (2):
Pp3c9_1669, Pp3c9_1660

Chromatin organisation > post-translational histone modification > histone arginine methylation > TDRD3-TOP3B methyl-arginine reader complex > topoisomerase component TOP3b (1):
- LOC112285300 (DNA topoisomerase 3-beta)
